# Protein homeostasis > ubiquitin-proteasome system > 26S proteasome > 19S regulatory particle > ATPase components > regulatory component RPT1

Organism: Triticum turgidum
Source: MapMan bin assignment (PLAZA 5.0)

Genes assigned to this bin (2):
- TRITD7Av1G049470
- TRITD7Bv1G023210

Identifier: 19.2.5.2.1.1
Parent bin: Protein homeostasis > ubiquitin-proteasome system > 26S proteasome > 19S regulatory particle > ATPase components
